Adenosylcobalamin biosynthesis in Cytophaga hutchinsonii ATCC 33406

Class: Cofactor biosynthesis. Proteins placed by automatic annotation (unreviewed entries).

Sub-pathway: adenosylcobalamin from cob(II)yrinate a,c-diamide
Step 2 of 7: corrinoid adenosyltransferase (EC 2.5.1.17). Genes: pduO (CHU_2831, A0A6N4SUJ2)
  2 cob(II)yrinate a,c diamide + reduced [electron-transfer flavoprotein] + 2 ATP = 2 adenosylcob(III)yrinate a,c-diamide + 2 triphosphate + oxidized [electron-transfer flavoprotein] + 3 H(+) [RHEA:11528]
  2 cob(II)alamin + reduced [electron-transfer flavoprotein] + 2 ATP = 2 adenosylcob(III)alamin + 2 triphosphate + oxidized [electron-transfer flavoprotein] + 3 H(+) [RHEA:28671]
